Ubiquinone biosynthesis in Pseudohongiella spirulinae KCTC 32221

Genome GCF_001444425.1 (Gammaproteobacteria); 8 of 9 orthologous groups present.

- UbiC, Chorismate lyase (COG3161; EC 4.1.3.40): PS2015_RS10550 (WP_058022208.1, 180 aa)
  chorismate = 4-hydroxybenzoate + pyruvate
- UbiA, 4-hydroxybenzoate polyprenyltransferase (COG0382; EC 2.5.1.39): PS2015_RS12810 (WP_257721204.1, 475 aa), PS2015_RS15210 (WP_082628180.1, 303 aa)
  an all-trans-polyprenyl diphosphate + 4-hydroxybenzoate = a 4-hydroxy-3-(all-trans-polyprenyl)benzoate + diphosphate
- UbiD, 3-polyprenyl-4-hydroxybenzoate decarboxylase catalytic subunit (COG0043; EC 4.1.1.98): PS2015_RS02125 (WP_058020618.1, 487 aa)
  a 4-hydroxy-3-(all-trans-polyprenyl)benzoate + H(+) = a 2-(all-trans-polyprenyl)phenol + CO2
- UbiX, 3-polyprenyl-4-hydroxybenzoate decarboxylase partner subunit (COG0163; EC 2.5.1.129): PS2015_RS02660 (WP_257721208.1, 196 aa)
  dimethylallyl phosphate + FMNH2 = prenylated FMNH2 + phosphate
- UbiH, 2-polyprenyl-6-methoxyphenol hydroxylase (COG0654; EC 1.14.13.240): PS2015_RS00610 (WP_058020349.1, 408 aa), PS2015_RS00625 (WP_058020351.1, 404 aa)
  a 2-(all-trans-polyprenyl)phenol + NADPH + O2 + H(+) = a 3-(all-trans-polyprenyl)benzene-1,2-diol + NADP(+) + H2O
- AarF, Probable protein kinase of UbiI (COG0661): PS2015_RS02485 (WP_058020680.1, 522 aa)
- UbiG, 2-polyprenyl-6-hydroxyphenol methylase (COG2227; EC 2.1.1.222): PS2015_RS00540 (WP_058020336.1, 778 aa), PS2015_RS04275 (WP_058021064.1, 197 aa), PS2015_RS08185 (WP_058021742.1, 236 aa)
  a 3-(all-trans-polyprenyl)benzene-1,2-diol + S-adenosyl-L-methionine = a 2-methoxy-6-(all-trans-polyprenyl)phenol + S-adenosyl-L-homocysteine + H(+)
- COQ7, Demethoxyubiquinone hydroxylase (COG2941; EC 1.14.99.60): PS2015_RS02490 (WP_058020681.1, 214 aa)
  a 5-methoxy-2-methyl-3-(all-trans-polyprenyl)benzene-1,4-diol + AH2 + O2 = a 3-demethylubiquinol + A + H2O
Not found in this genome: COQ4 (COG5031)
